Phenylacetate degradation in Kribbella sandramycini

Class: Aromatic compound metabolism. Proteins placed by automatic annotation (unreviewed entries).

Member: phenylacetate--CoA ligase (EC 6.2.1.30). Genes: paaF (HPO96_15150, A0A7Y4NZ24)
  2-phenylacetate + ATP + CoA = phenylacetyl-CoA + AMP + diphosphate [RHEA:20956]
